Amino acid metabolism > degradation > branched-chain amino acid > branched-chain alpha-keto acid dehydrogenase complex > dihydrolipoamide dehydrogenase component E3
Sorghum bicolor, MapMan bin assignment (PLAZA 5.0)

Identifier: 4.2.7.2.3
Parent bin: Amino acid metabolism > degradation > branched-chain amino acid > branched-chain alpha-keto acid dehydrogenase complex

Genes assigned to this bin (2):
- LOC8071199 (dihydrolipoyl dehydrogenase, mitochondrial)
- LOC8086307 (dihydrolipoyl dehydrogenase 1, mitochondrial)
